RNA processing > organelle machinery > pre-RNA splicing > plastidial RNA splicing > basal splicing factor (WTF1)
Glycine max, MapMan bin assignment (MapMan store resource 533)

Identifier: 16.6.1.1.9
Parent bin: RNA processing > organelle machinery > pre-RNA splicing > plastidial RNA splicing

Genes assigned to this bin (2):
- LOC100810556 (protein WHAT'S THIS FACTOR 1 homolog, chloroplastic)
- LOC100815794 (protein WHAT'S THIS FACTOR 1 homolog, chloroplastic)
